Lipoprotein biosynthesis (N-acyl transfer) in Christiangramia flava JLT2011

Class: Protein modification. Proteins placed by automatic annotation (unreviewed entries).

Member: apolipoprotein N-acyltransferase (EC 2.3.1.269). Genes: lnt (GRFL_2414, A0A1L7I6B1)
  N-terminal S-1,2-diacyl-sn-glyceryl-L-cysteinyl-[lipoprotein] + a glycerophospholipid = N-acyl-S-1,2-diacyl-sn-glyceryl-L-cysteinyl-[lipoprotein] + a 2-acyl-sn-glycero-3-phospholipid + H(+) [RHEA:48228]
